Isopentenyl diphosphate biosynthesis via DXP pathway in Dickeya poaceiphila

Class: Isoprenoid biosynthesis. Proteins placed by automatic annotation (unreviewed entries).

Sub-pathway: isopentenyl diphosphate from 1-deoxy-D-xylulose 5-phosphate
Step 1 of 6: 1-deoxy-D-xylulose-5-phosphate reductoisomerase (EC 1.1.1.267). Genes: ispC (Dpoa569_0002812, A0A5B8I9B4)
  2-C-methyl-D-erythritol 4-phosphate + NADP(+) = 1-deoxy-D-xylulose 5-phosphate + NADPH + H(+) [RHEA:13717]
Step 2 of 6: 2-C-methyl-D-erythritol 4-phosphate cytidylyltransferase (EC 2.7.7.60). Genes: ispD (Dpoa569_0000823, A0A5B8IL64)
  2-C-methyl-D-erythritol 4-phosphate + CTP + H(+) = 4-CDP-2-C-methyl-D-erythritol + diphosphate [RHEA:13429]
Step 3 of 6: 4-(cytidine 5'-diphospho)-2-C-methyl-D-erythritol kinase (EC 2.7.1.148). Genes: ispE (Dpoa569_0001893, A0A5B8ICU5)
  4-CDP-2-C-methyl-D-erythritol + ATP = 4-CDP-2-C-methyl-D-erythritol 2-phosphate + ADP + H(+) [RHEA:18437]
Step 4 of 6: 2-C-methyl-D-erythritol 2,4-cyclodiphosphate synthase (EC 4.6.1.12). Genes: ispF (Dpoa569_0000824, A0A5B8I1C0)
  4-CDP-2-C-methyl-D-erythritol 2-phosphate = 2-C-methyl-D-erythritol 2,4-cyclic diphosphate + CMP [RHEA:23864]
Step 5 of 6: (E)-4-hydroxy-3-methylbut-2-enyl-diphosphate synthase (flavodoxin) (EC 1.17.7.3). Genes: ispG (Dpoa569_0000953, A0A5B8I3J2)
  (2E)-4-hydroxy-3-methylbut-2-enyl diphosphate + oxidized [flavodoxin] + H2O + 2 H(+) = 2-C-methyl-D-erythritol 2,4-cyclic diphosphate + reduced [flavodoxin] [RHEA:43604]
Step 6 of 6: 4-hydroxy-3-methylbut-2-enyl diphosphate reductase (EC 1.17.7.4). Genes: ispH (Dpoa569_0000573, A0A5B8HGU7)
  isopentenyl diphosphate + 2 oxidized [2Fe-2S]-[ferredoxin] + H2O = (2E)-4-hydroxy-3-methylbut-2-enyl diphosphate + 2 reduced [2Fe-2S]-[ferredoxin] + 2 H(+) [RHEA:24488]
  dimethylallyl diphosphate + 2 oxidized [2Fe-2S]-[ferredoxin] + H2O = (2E)-4-hydroxy-3-methylbut-2-enyl diphosphate + 2 reduced [2Fe-2S]-[ferredoxin] + 2 H(+) [RHEA:24825]
